Non-phosphorylated Entner-Doudoroff pathway in Salinarchaeum Harcht-Bsk1

Genome GCF_000403645.1 (Euryarchaeota); 5 of 11 orthologous groups present.

- Gdh, Glucose 1-dehydrogenase (COG1063; EC 1.1.1.47): L593_RS00670 (WP_020444983.1, 362 aa), L593_RS05980 (WP_020446042.1, 338 aa), L593_RS11665 (WP_020447172.1, 371 aa), L593_RS13060 (WP_020447444.1, 350 aa), L593_RS14315 (WP_020447690.1, 345 aa)
- Gld, Glucose 1-dehydrogenase (COG2303; EC 1.1.5.9): L593_RS09495 (WP_020446746.1, 549 aa)
- Gnl, Gluconolactonase (COG3386; EC 3.1.1.17): L593_RS11800 (WP_049894105.1, 288 aa)
- Gad, Gluconate dehydratase (COG4948; EC 4.2.1.39): L593_RS01175 (WP_020445083.1, 351 aa), L593_RS03510 (WP_020445549.1, 414 aa), L593_RS06505 (WP_020446144.1, 393 aa), L593_RS06925 (WP_020446226.1, 370 aa), L593_RS07305 (WP_020446303.1, 401 aa), L593_RS09860 (WP_020446818.1, 381 aa), L593_RS10295 (WP_020446900.1, 349 aa), L593_RS14080 (WP_020447645.1, 385 aa), L593_RS14940 (WP_020447814.1, 344 aa)
- GckA, Glycerate 2-kinase (COG2379; EC 2.7.1.165): L593_RS08665 (WP_020446580.1, 489 aa)
Not found in this genome: GntK (COG3265), GntF (COG1070), CutA (COG1529), CutB (COG1319), CutC (COG2080), GarK (COG1929)
